Organism: Oryza sativa ssp. japonica
Source: MapMan bin assignment (PLAZA 5.0)

Genes assigned to this bin (1):
- LOC4337802 (T-complex protein 1 subunit zeta 1)

MapMan bin: Cytoskeleton organisation > actin and tubulin folding > CCT chaperonin folding complex > subunit zeta (CCT6)
Identifier: 20.3.1.6
Parent bin: Cytoskeleton organisation > actin and tubulin folding > CCT chaperonin folding complex
